Gut microbiome atlas model msp_1137: Arginine and proline metabolism
Organism: unclassified Blautia (metagenomic species pangenome msp_1137)
17 reactions.
The model file names no subsystems; reactions are grouped by the subsystem or pathway that their identifiers have in BiGG, VMH, KEGG or MetaCyc, so a group may be only a fragment of its pathway.

reaction | equation | compartment | EC | gene rule | PMID
L-Arginine carboxy-lyase | L-Arginine + H+ → CO2 + Agmatine | cytosol | 4.1.1.19 | - | -
N2-Acetyl-L-ornithine:2-oxoglutarate aminotransferase | 2-Oxoglutarate + N-Acetylornithine ⇌ L-Glutamate + 2-Acetamido-5-oxopentanoate | cytosol | 2.6.1.11 | - | -
ATP:L-glutamate 5-phosphotransferase | ATP + L-Glutamate + H+ ⇌ ADP + L-Glutamyl 5-phosphate | cytosol | 2.7.2.11 | - | -
L-Glutamate-5-semialdehyde:NADP+ 5-oxidoreductase (phosphorylationg) | NADP + Phosphate + L-Glutamate5-semialdehyde ⇌ NADPH + L-Glutamyl 5-phosphate | cytosol | 1.2.1.41 | - | -
Acetyl-CoA:L-glutamate N-acetyltransferase | Acetyl-CoA + L-Glutamate → CoA + H+ + N-Acetyl-L-glutamate | cytosol | 2.3.1.1 | - | -
N2-Acetyl-L-ornithine:L-glutamate N-acetyltransferase | L-Glutamate + N-Acetylornithine ⇌ Ornithine + N-Acetyl-L-glutamate | cytosol | 2.3.1.35 | - | -
L-Ornithine carboxy-lyase | Ornithine + H+ → CO2 + Putrescine | cytosol | 4.1.1.17 | - | -
putrescine:2-oxoglutarate aminotransferase | 2-Oxoglutarate + Putrescine ⇌ L-Glutamate + 4-Aminobutanal | cytosol | 2.6.1.29, 2.6.1.82 | - | -
4-aminobutanal:NAD+ 1-oxidoreductase | H2O + NAD + 4-Aminobutanal → NADH + 2 H+ + GABA | cytosol | 1.2.1.19, 1.2.1.3 | - | -
L-Ornithine ammonia-lyase(cyclizing) | Ornithine → NH3 + H+ + L-Proline | cytosol | 4.3.1.12 | - | -
L-Proline:NAD+ 5-oxidoreductase | NAD + L-Proline ⇌ NADH + H+ + 1-Pyrroline-5-carboxylate | cytosol | 1.5.1.2 | - | -
L-Proline:NADP+ 5-oxidoreductase | NADP + L-Proline ⇌ NADPH + H+ + 1-Pyrroline-5-carboxylate | cytosol | 1.5.1.2 | - | -
Carbamoyl-phosphate:L-ornithine carbamoyltransferase | Ornithine + Carbamoylphosphate → Phosphate + 2 H+ + Citrulline | cytosol | 2.1.3.3 | - | -
ATP:N-acetyl-L-glutamate 5-phosphotransferase | ATP + H+ + N-Acetyl-L-glutamate ⇌ ADP + n-acetylglutamyl-phosphate | cytosol | 2.7.2.8 | - | -
N-Acetyl-L-glutamate-5-semialdehyde:NADP+ 5-oxidoreductase | NADP + Phosphate + 2-Acetamido-5-oxopentanoate ⇌ NADPH + n-acetylglutamyl-phosphate | cytosol | 1.2.1.38 | - | -
trans-4-Hydroxy-L-proline:NAD+ 5-oxidoreductase | NAD + trans-4-Hydroxy-L-proline ⇌ NADH + H+ + 3-Hydroxy-L-1-pyrroline-5-carboxylate | cytosol | 1.5.1.2, 1.5.1.12 | - | -
trans-4-Hydroxy-L-proline:NADP+ 5-oxidoreductase | NADP + trans-4-Hydroxy-L-proline ⇌ NADPH + H+ + 3-Hydroxy-L-1-pyrroline-5-carboxylate | cytosol | 1.5.1.2, 1.5.1.12 | - | -